Oxidative Phosphorylation in Rhodoluna lacicola MWH Ta8
Subsystem of EMBL GEMs Rhodoluna lacicola MWH Ta8, a genome-scale metabolic model of Rhodoluna lacicola MWH Ta8. It holds 7 reactions and 10 genes.
The model file names no subsystems; reactions are grouped by the subsystem or pathway that their identifiers have in BiGG, VMH, KEGG or MetaCyc, so a group may be only a fragment of its pathway.

1. Cytochrome oxidase bd (ubiquinol-8: 2 protons)
   2 H+ [cytosol] + 0.5 O2 [cytosol] + Ubiquinol-8 [cytosol] → H2O [cytosol] + Ubiquinone-8 [cytosol] + 2 H+ [extracellular space]

2. NADH dehydrogenase (menaquinone-8 & 0 protons)
   H+ + Menaquinone 8 + NADH → Menaquinol 8 + NAD+  (cytosol)
   Genes: WP_038502827.1

3. NADH dehydrogenase (ubiquinone-8 )
   H+ + NADH + Ubiquinone-8 → NAD+ + Ubiquinol-8  (cytosol)
   Genes: WP_038502827.1

4. NADH dehydrogenase (demethylmenaquinone-8 & 0 protons)
   2-Demethylmenaquinone 8 + H+ + NADH → 2-Demethylmenaquinol 8 + NAD+  (cytosol)
   Genes: WP_038502827.1

5. Thioredoxin reductase (NADPH), EC 1.8.1.9
   H+ + NADPH + Oxidized thioredoxin → NADP+ + Reduced thioredoxin  (cytosol)
   Genes: WP_038502204.1 or WP_038503445.1

6. CYO1a
   2 H+ [cytosol] + 2 Ferricytochrome c [cytosol] + Ubiquinol [cytosol] → 2 H+ [extracellular space] + 2 Ferrocytochrome c C42H53FeN8O6S2 [cytosol] + Ubiquinone [cytosol]
   Genes: WP_038502532.1 and WP_038502537.1 and WP_084321504.1

7. CYO1b
   0.5 O2 + 2 Ferrocytochrome c C42H53FeN8O6S2 → H2O + 2 Ferricytochrome c  (cytosol)
   Genes: WP_038502530.1 and WP_038502546.1 and WP_084321379.1 and WP_084321506.1

Genes: WP_038502532.1, WP_038502537.1, WP_084321504.1, WP_038502530.1, WP_038502546.1, WP_084321379.1, WP_084321506.1, WP_038502827.1, WP_038502204.1, WP_038503445.1